Protein modification > phosphorylation > TKL protein kinase superfamily > protein kinase (LRR-IX)
Musa acuminata, MapMan bin assignment (PLAZA 5.0)

Identifier: 18.4.1.9
Parent bin: Protein modification > phosphorylation > TKL protein kinase superfamily

Genes assigned to this bin (12):
Ma01_g15580 Ma03_g23670 Ma06_g12790 Ma06_g29510 Ma07_g03360 Ma08_g07690 Ma08_g31260 Ma09_g07030 Ma09_g30230 Ma10_g04500 Ma10_g17930 Ma11_g08640
